# Pentose phosphate pathway - Candida tropicalis
KEGG pathway ctp00030
Organism: Candida tropicalis (Eukaryotes > Fungi > Ascomycetes > Pichiomycetes)
Projected from a reference pathway through KEGG orthologs, so not all of it need apply to this organism.
Class: Metabolism > Carbohydrate metabolism

[Pentose phosphate pathway (Pentose phosphate cycle) (module M00004, complete in this genome)]
Step 1: beta-D-Glucose 6-phosphate => D-Glucono-1,5-lactone 6-phosphate. beta-D-Glucose 6-phosphate + NADP+ <=> D-Glucono-1,5-lactone 6-phosphate + NADPH + H+ (R02736, EC 1.1.1.363, 1.1.1.49). Catalysed by glucose-6-phosphate 1-dehydrogenase: CTRG_03250. Alternatively: beta-D-Glucose 6-phosphate + NAD+ <=> D-Glucono-1,5-lactone 6-phosphate + NADH + H+ (R10907, EC 1.1.1.363). Catalysed by glucose-6-phosphate 1-dehydrogenase: CTRG_03250.
Step 2: D-Glucono-1,5-lactone 6-phosphate => 6-Phospho-D-gluconate. D-Glucono-1,5-lactone 6-phosphate + H2O <=> 6-Phospho-D-gluconate (R02035, EC 3.1.1.31). Catalysed by 6-phosphogluconolactonase: CTRG_02095, CTRG_00665.
Step 3: 6-Phospho-D-gluconate => D-Ribulose 5-phosphate. 6-Phospho-D-gluconate + NADP+ <=> D-Ribulose 5-phosphate + CO2 + NADPH + H+ (R01528, EC 1.1.1.44). Catalysed by 6-phosphogluconate dehydrogenase: CTRG_03660. Alternatively: 6-Phospho-D-gluconate + NAD+ <=> D-Ribulose 5-phosphate + CO2 + NADH + H+ (R10221, EC 1.1.1.343). Catalysed by 6-phosphogluconate dehydrogenase: CTRG_03660.
Step 4: D-Ribulose 5-phosphate <=> D-Xylulose 5-phosphate (R01529, EC 5.1.3.1). Catalysed by ribulose-phosphate 3-epimerase: CTRG_04945.
Step 5: From the product of step 3: D-Ribulose 5-phosphate <=> D-Ribose 5-phosphate. D-Ribose 5-phosphate <=> D-Ribulose 5-phosphate (R01056, EC 5.3.1.6). Catalysed by ribose 5-phosphate isomerase A: CTRG_02166.
Step 6: D-Ribose 5-phosphate + D-Xylulose 5-phosphate <=> Sedoheptulose 7-phosphate + D-Glyceraldehyde 3-phosphate. Sedoheptulose 7-phosphate + D-Glyceraldehyde 3-phosphate <=> D-Ribose 5-phosphate + D-Xylulose 5-phosphate (R01641, EC 2.2.1.1). Catalysed by transketolase: CTRG_03172.
Step 7: Sedoheptulose 7-phosphate + D-Glyceraldehyde 3-phosphate <=> D-Erythrose 4-phosphate + D-Fructose 6-phosphate (R08575, EC 2.2.1.2). Catalysed by transaldolase: CTRG_00726.
Step 8: D-Erythrose 4-phosphate + D-Xylulose 5-phosphate <=> D-Fructose 6-phosphate + D-Glyceraldehyde 3-phosphate. D-Fructose 6-phosphate + D-Glyceraldehyde 3-phosphate <=> D-Erythrose 4-phosphate + D-Xylulose 5-phosphate (R01067, EC 2.2.1.1). Catalysed by transketolase: CTRG_03172.
Step 9: D-Fructose 6-phosphate <=> alpha-D-Glucose 6-phosphate. alpha-D-Glucose 6-phosphate <=> D-Fructose 6-phosphate (R13199, EC 5.3.1.9). Catalysed by glucose-6-phosphate isomerase: CTRG_00601.
Step 10: alpha-D-Glucose 6-phosphate <=> beta-D-Glucose 6-phosphate (R02739, EC 5.3.1.9). Catalysed by glucose-6-phosphate isomerase: CTRG_00601.

[Formaldehyde assimilation, ribulose monophosphate pathway (module M00345, partly present)]
Step 1: D-Ribulose 5-phosphate + Formaldehyde <=> D-arabino-Hex-3-ulose 6-phosphate. Reaction R05338. No gene is listed for this step.
Step 2: D-arabino-Hex-3-ulose 6-phosphate <=> D-Fructose 6-phosphate. Reaction R05339. No gene is listed for this step.
Step 3: D-Fructose 6-phosphate => D-Fructose 1,6-bisphosphate. ATP + D-Fructose 6-phosphate <=> ADP + D-Fructose 1,6-bisphosphate (R00756, EC 2.7.1.11). Catalysed by 6-phosphofructokinase 1: CTRG_05115, CTRG_06094.
Step 4: D-Fructose 1,6-bisphosphate <=> D-Glyceraldehyde 3-phosphate. D-Fructose 1,6-bisphosphate <=> Glycerone phosphate + D-Glyceraldehyde 3-phosphate (R01068, EC 4.1.2.13). Catalysed by fructose-bisphosphate aldolase, class II: CTRG_00211.

[Further reactions]
* D-Ribose 5-phosphate <=> 5-Phospho-alpha-D-ribose 1-diphosphate. ATP + D-Ribose 5-phosphate <=> AMP + 5-Phospho-alpha-D-ribose 1-diphosphate (R01049, EC 2.7.6.1). Catalysed by ribose-phosphate pyrophosphokinase: CTRG_05248, CTRG_01674, CTRG_00218, CTRG_01399.
* D-Fructose 1,6-bisphosphate => D-Fructose 6-phosphate. D-Fructose 1,6-bisphosphate + H2O <=> D-Fructose 6-phosphate + Orthophosphate (R00762, EC 3.1.3.11). Catalysed by fructose-1,6-bisphosphatase I: CTRG_05570.
* alpha-D-Glucose 6-phosphate <=> beta-D-Fructose 6-phosphate (R02740, EC 5.3.1.9). Catalysed by glucose-6-phosphate isomerase: CTRG_00601.
* D-Gluconic acid => 6-Phospho-D-gluconate. ATP + D-Gluconic acid <=> ADP + 6-Phospho-D-gluconate (R01737, EC 2.7.1.12). Catalysed by gluconokinase: CTRG_01587.
* D-Ribose <=> D-Ribose 5-phosphate. ATP + D-Ribose <=> ADP + D-Ribose 5-phosphate (R01051, EC 2.7.1.15). Catalysed by ribokinase: CTRG_03290.
* alpha-D-Ribose 1-phosphate <=> D-Ribose 5-phosphate (R01057, EC 5.4.2.2). Catalysed by phosphoglucomutase: CTRG_00819, CTRG_05613.
* Deoxyribose <=> 2-Deoxy-D-ribose 5-phosphate. 2-Deoxy-D-ribose 5-phosphate + ADP <=> Deoxyribose + ATP (R02750, EC 2.7.1.15). Catalysed by ribokinase: CTRG_03290.

[Modules complete in this genome]
* Pentose phosphate pathway (Pentose phosphate cycle) (M00004)
* PRPP biosynthesis, ribose-5P => PRPP (M00005)
* Pentose phosphate pathway, oxidative phase, glucose-6P => ribulose-5P (M00006)
* Pentose phosphate pathway, non-oxidative phase, fructose-6P => ribose-5P (M00007)
